# Homologous recombination - Streptomyces chromofuscus
KEGG pathway schf03440
Organism: Streptomyces chromofuscus (Prokaryotes > Bacteria > Actinomycetota > Streptomyces)
Genes are placed on KEGG's reference pathway by orthology. The organism may not use every step.
Only part of this genome's gene assignments is listed here.
Class: Genetic Information Processing > Replication and repair

Homologous recombination (HR) is essential for the accurate repair of DNA double-strand breaks (DSBs), potentially lethal lesions. HR takes place in the late S-G2 phase of the cell cycle and involves the generation of a single-stranded region of DNA, followed by strand invasion, formation of a Holliday junction, DNA synthesis using the intact strand as a template, branch migration and resolution. It is investigated that RecA/Rad51 family proteins play a central role. The breast cancer susceptibility protein Brca2 and the RecQ helicase BLM (Bloom syndrome mutated) are tumor suppressors that maintain genome integrity, at least in part, through HR.

Genes:
- IPT68_27200: polyribonucleotide nucleotidyltransferase [K00962; EC 2.7.7.8]
- ruvC (IPT68_06625): crossover junction endodeoxyribonuclease RuvC [K01159; EC 3.1.21.10]
- dnaB (IPT68_18250): replicative DNA helicase [K02314; EC 5.6.2.3]
- IPT68_11870: DNA primase [K02316; EC 2.7.7.101]
- polA (IPT68_09345): DNA polymerase I [K02335; EC 2.7.7.7]
- dnaE (IPT68_09650): DNA polymerase III subunit alpha [K02337; EC 2.7.7.7]
- dnaN (IPT68_18425): DNA polymerase III subunit beta [K02338; EC 2.7.7.7]
- holA (IPT68_12295): DNA polymerase III subunit delta [K02340; EC 2.7.7.7]
- IPT68_20050: DNA polymerase III subunit delta' [K02341; EC 2.7.7.7]
- IPT68_06695: 3'-5' exonuclease [K02342; EC 2.7.7.7]
- IPT68_08410: DEDDh family exonuclease [K02342; EC 2.7.7.7]
- IPT68_28625: 3'-5' exonuclease [K02342; EC 2.7.7.7]
- IPT68_17615: DNA polymerase III subunit gamma and tau [K02343; EC 2.7.7.7]
- ruvA (IPT68_06620): Holliday junction branch migration protein RuvA [K03550]
- ruvB (IPT68_06615): Holliday junction branch migration DNA helicase RuvB [K03551; EC 5.6.2.4]
- recA (IPT68_27365): recombination protein RecA [K03553]
- recX (IPT68_27370): regulatory protein [K03565]
- IPT68_13330: ATP-dependent RecD-like DNA helicase [K03581; EC 3.1.11.5]
- recO (IPT68_12075): DNA repair protein RecO (recombination protein O) [K03584]
- recF (IPT68_18435): DNA replication and repair protein RecF [K03629]
- recN (IPT68_08085): DNA repair protein RecN (Recombination protein N) [K03631]
- IPT68_10820: RecQ family ATP-dependent DNA helicase [K03654; EC 5.6.2.4]
- recQ (IPT68_21070): DNA helicase RecQ [K03654; EC 5.6.2.4]
- IPT68_27570: RecQ family ATP-dependent DNA helicase [K03654; EC 5.6.2.4]
- recG (IPT68_26480): ATP-dependent DNA helicase RecG [K03655; EC 5.6.2.4]
- IPT68_00135: DEAD/DEAH box helicase [K03657; EC 5.6.2.4]
- pcrA (IPT68_21975): DNA helicase PcrA [K03657; EC 5.6.2.4]
- IPT68_23870: ATP-dependent helicase [K03657; EC 5.6.2.4]
- IPT68_23890: ATP-dependent DNA helicase UvrD2 [K03657; EC 5.6.2.4]
- IPT68_06410: primosomal protein N' [K04066; EC 5.6.2.4]
- recR (IPT68_19665): recombination protein RecR [K06187]
